Ether lipid metabolism - Actinidia eriantha (wild kiwifruit)
KEGG pathway aew00565
Organism: Actinidia eriantha (wild kiwifruit) (Eukaryotes > Plants > Eudicots > Actinidiaceae)
Derived from the reference map by orthology, which does not show that the pathway is active here.
Class: Metabolism > Lipid metabolism

## Reactions
* O-1-Alk-1-enyl-2-acyl-sn-glycero-3-phosphoethanolamine => 1-(1-Alkenyl)-sn-glycero-3-phosphoethanolamine. O-1-Alk-1-enyl-2-acyl-sn-glycero-3-phosphoethanolamine + H2O <=> 1-(1-Alkenyl)-sn-glycero-3-phosphoethanolamine + Carboxylate (R07379, EC 3.1.1.4). Catalysed by secretory phospholipase A2: PLA2-ALPHA (130771820); TAG lipase / steryl ester hydrolase / phospholipase A2 / LPA acyltransferase: 130757273, 130790100.
* O-1-Alk-1-enyl-2-acyl-sn-glycero-3-phosphoethanolamine => 1-Alkenyl-2-acylglycerol. O-1-Alk-1-enyl-2-acyl-sn-glycero-3-phosphoethanolamine + H2O <=> 1-Alkenyl-2-acylglycerol + Ethanolamine phosphate (R07381, EC 3.1.4.3). Catalysed by phospholipase C: 130767063, NPC2 (130767926), 130774693, 130780481, 130782569, 130782793, NPC1 (130794645), 130796127.
* O-1-Alk-1-enyl-2-acyl-sn-glycero-3-phosphoethanolamine <=> 1-Alkenyl-2-acylglycerol. O-1-Alk-1-enyl-2-acyl-sn-glycero-3-phosphoethanolamine + CMP <=> 1-Alkenyl-2-acylglycerol + CDP-ethanolamine (R07384, EC 2.7.8.1). Catalysed by ethanolaminephosphotransferase: 130778628, 130784606, 130791909.
* O-1-Alk-1-enyl-2-acyl-sn-glycero-3-phosphoethanolamine => 2-Acyl-1-(1-alkenyl)-sn-glycero-3-phosphate. O-1-Alk-1-enyl-2-acyl-sn-glycero-3-phosphoethanolamine + H2O <=> 2-Acyl-1-(1-alkenyl)-sn-glycero-3-phosphate + Ethanolamine (R07385, EC 3.1.4.4). Catalysed by phospholipase D1/2: 130752561, 130755289, 130758934, 130761656, 130764178, 130772383, 130773241, 130774521, 130776025, 130778918, 130781269, 130783202, 130784357, 130784861, 130787302, 130787326, 130788323, 130791793; phospholipase D3/4: 130756497.
* 1-Organyl-2-lyso-sn-glycero-3-phosphocholine => 2-Acetyl-1-alkyl-sn-glycero-3-phosphocholine. Acetyl-CoA + 1-Organyl-2-lyso-sn-glycero-3-phosphocholine <=> CoA + 2-Acetyl-1-alkyl-sn-glycero-3-phosphocholine (R03437, EC 2.3.1.67). Catalysed by lysophosphatidylcholine acyltransferase / lyso-PAF acetyltransferase: 130758183, 130781260, 130793283; lysophospholipid acyltransferase: 130753409, 130773119, 130793528, 130794989.
* 1-Organyl-2-lyso-sn-glycero-3-phosphocholine => 1-Radyl-2-acyl-sn-glycero-3-phosphocholine. Acyl-CoA + 1-Organyl-2-lyso-sn-glycero-3-phosphocholine <=> CoA + 1-Radyl-2-acyl-sn-glycero-3-phosphocholine (R03438, EC 2.3.1.23). Catalysed by lysophosphatidylcholine acyltransferase / lyso-PAF acetyltransferase: 130758183, 130781260, 130793283.
* 1-Radyl-2-acyl-sn-glycero-3-phosphocholine => 1-Organyl-2-lyso-sn-glycero-3-phosphocholine. 1-Radyl-2-acyl-sn-glycero-3-phosphocholine + H2O <=> 1-Organyl-2-lyso-sn-glycero-3-phosphocholine + Carboxylate (R07387, EC 3.1.1.4). Catalysed by secretory phospholipase A2: PLA2-ALPHA; TAG lipase / steryl ester hydrolase / phospholipase A2 / LPA acyltransferase: 130757273, 130790100.
* 1-Alkyl-2-acylglycerol => 1-Alkyl-2-acylglycerophosphoethanolamine. CDP-ethanolamine + 1-Alkyl-2-acylglycerol <=> CMP + 1-Alkyl-2-acylglycerophosphoethanolamine (R06364, EC 2.7.8.1). Catalysed by ethanolaminephosphotransferase: 130778628, 130784606, 130791909.
